Solute transport > carrier-mediated transport > MOP superfamily > MATE family > metabolite transporter (DTX)
Medicago truncatula, MapMan bin assignment (PLAZA 5.0)

Identifier: 24.2.4.1.1
Parent bin: Solute transport > carrier-mediated transport > MOP superfamily > MATE family

Genes assigned to this bin (63):
Medtr0039s0080, Medtr1g021740, Medtr1g100180, Medtr1g101500, Medtr1g108810, Medtr1g108840, Medtr1g108990, Medtr1g109060, Medtr2g022980, Medtr2g078930, Medtr2g078960, Medtr2g078970, Medtr2g078990, Medtr2g079020, Medtr2g079030, Medtr2g088400, Medtr2g097900, Medtr2g435930, Medtr3g087820, Medtr3g099700, Medtr3g099720, Medtr3g111020, Medtr4g027920, Medtr4g048000, Medtr4g051552,
Medtr4g131290, Medtr5g010830, Medtr5g011540, Medtr5g032720, Medtr5g032750, Medtr5g033100, Medtr5g067460, Medtr5g087930, Medtr5g090280, Medtr5g090290, Medtr6g004220, Medtr6g027190, Medtr6g027200, Medtr6g043810, Medtr6g047590, Medtr6g047610, Medtr6g047640, Medtr6g066380, Medtr6g081240, Medtr6g081300, Medtr6g081310, Medtr6g081390, Medtr6g081400, Medtr6g081410, Medtr6g081780,
Medtr6g081810, Medtr6g088805, Medtr7g007430, Medtr7g082800, Medtr7g082810, Medtr7g087370, Medtr7g087400, Medtr7g087410, Medtr7g087430, Medtr8g063590, Medtr8g069470, Medtr8g102430, Medtr8g106670
